L-lysine degradation via saccharopine pathway in Bacillus coahuilensis p1.1.43

Class: Amino-acid degradation. Proteins placed by automatic annotation (unreviewed entries).

Sub-pathway: glutaryl-CoA from L-lysine
Step 6 of 6: dihydrolipoyllysine-residue succinyltransferase (EC 2.3.1.61). Genes: Q75_07750 (A0A147K892)
  N(6)-[(R)-dihydrolipoyl]-L-lysyl-[protein] + succinyl-CoA = N(6)-[(R)-S(8)-succinyldihydrolipoyl]-L-lysyl-[protein] + CoA [RHEA:15213]
